Dimethylallyl diphosphate biosynthesis in Flavobacterium xinjiangense

Class: Isoprenoid biosynthesis. Proteins placed by automatic annotation (unreviewed entries).

Other members. Genes: SAMN05216269_109131 (A0A1M7MZU8)
